Organism: Martinezella hainanensis. Proteins placed by automatic annotation (unreviewed entries).

Sub-pathway: 2,5-dioxopentanoate from D-glucarate
Step 2 of 2: 5-dehydro-4-deoxyglucarate dehydratase (EC 4.2.1.41). Genes: GA0061100_1067 (A0A1C3VG43)
  5-dehydro-4-deoxy-D-glucarate + H(+) = 2,5-dioxopentanoate + CO2 + H2O [RHEA:24608]

Pathway: D-glucarate degradation (carbohydrate acid metabolism) in Martinezella hainanensis.
